One subsystem of 9823 (GEMsforTrophicLevels), a genome-scale metabolic model of Sus scrofa: 121 reactions and 145 genes.

reaction | equation | compartment | EC | gene rule | PMID
HMR_3965 | dUDP + H2O -> dUMP + H+ + Pi | cytosol | 3.6.1.23 | DUT | -
HMR_3968 | ADP + dUDP <-> ATP + dUMP | cytosol | 2.7.4.9 | DTYMK | -
Nucleoside-Triphosphate Diphosphatase | ATP + H2O -> AMP + H+ + PPi | mitochondria | 3.6.1.19 | ITPA | -
HMR_3967 | CDP + GDP <-> CMP + GTP | cytosol | 2.7.4.14 | CMPK1 | -
HMR_3999 | ADP + H2O -> AMP + H+ + Pi | extracellular | 3.6.1.5 | ENTPD8 or ENTPD1 or ENTPD3 | 11278936
HMR_4024 | ADP + CDP <-> ATP + CMP | cytosol | 2.7.4.14, 2.7.4.25 | CMPK1 | 10462544, 11912132, 132087, 7581800, 8867780
HMR_4026 | ADP + CDP <-> ATP + CMP | mitochondria | 2.7.4.14 | CMPK2 | 10462544, 11912132, 132087, 7581800, 8867780
HMR_4054 | ATP + thymidine -> ADP + dTMP + H+ | cytosol | 2.7.1.21 | TK1 | 1063125, 14519855, 3457791
HMR_4061 | H2O + UTP -> H+ + Pi + UDP | extracellular | 3.6.1.39, 3.6.1.5 | ENTPD8 or ENTPD1 or ENTPD3 | 15652174, 16752921, 17095758
HMR_4083 | adenosine + ATP -> ADP + AMP + H+ | mitochondria | - | ADK | -
HMR_4136 | GTP + H2O -> GDP + H+ + Pi | extracellular | 3.6.5.1, 3.6.5.2, 3.6.5.3, 3.6.5.4, 3.6.5.5, 3.6.5.6 | EFL1 or ENTPD5 or EEF1A1 or DNM1 or ENTPD8 or TUFM or ENTPD1 or DNM2 or GFM2 or GFM1 or EEF2 or ENTPD3 or ENTPD6 or ENTPD4 or ENTPD2 or CANT1 or DNM3 or EEF1A2 | 15652174, 16752921, 17095758
HMR_4180 | ATP + cytidine -> ADP + CMP + H+ | cytosol | 2.7.1.48 | UCK1 or UCK2 | 132087, 64250
HMR_4185 | ATP + H+ + sulfate -> adenylyl sulfate + PPi | cytosol | 2.7.7.4 | PAPSS2 or PAPSS1 | 10679223
HMR_4186 | adenylyl sulfate + ATP -> ADP + H+ + PAPS | cytosol | 2.7.1.25 | PAPSS2 or PAPSS1 | 10679223, 11931637
HMR_4342 | H2O + IDP -> H+ + IMP + Pi | extracellular | 3.6.1.5, 3.6.1.6 | ENTPD5 or ENTPD8 or ENTPD1 or ENTPD3 or ENTPD6 or ENTPD4 or ENTPD2 or CANT1 | 15652174, 16752921, 17095758
HMR_4344 | 5,6-Dihydrouracil + NAD+ <-> H+ + NADH + uracil | cytosol | 1.3.1.1 | - | 1260500
HMR_4680 | 2-deoxy-D-ribose-1-phosphate + uracil <-> deoxyuridine + Pi | cytosol | 2.4.2.3 | UPP2 or UPP1 | 14038100, 14156740, 6198074, 7838140
HMR_4641 | ATP + deoxyuridine -> ADP + dUMP + H+ | cytosol | 2.7.1.21 | TK1 | 1063125, 16630572, 3457791
HMR_4483 | ATP + thymidine -> ADP + dTMP + H+ | mitochondria | 2.7.1.21 | TK2 | 1063125, 14519855, 3457791
HMR_4516 | dCDP + H2O -> dCMP + H+ + Pi | cytosol | 3.6.1.12 | DCTPP1 | 6121703
HMR_4507 | dCMP + H2O -> dUMP + NH3 | cytosol | 3.5.4.12 | DCTD | 8448179
HMR_8450 | dCDP + dGDP <-> dCMP + dGTP | cytosol | 2.7.4.14 | CMPK1 | -
HMR_8452 | 2 dCDP <-> dCMP + dCTP | cytosol | 2.7.4.14 | CMPK1 | -
HMR_8454 | dADP + dCDP <-> dATP + dCMP | cytosol | 2.7.4.14 | CMPK1 | -
HMR_7160 | 0.3 dATP + 0.2 dCTP + 0.2 dGTP + 0.3 dTTP -> DNA + PPi | cytosol | 2.7.7.7 | (POLD1 and POLD4 and POLD2) or (POLA2 and POLA1) or (POLD1 and POLD4 and POLA2 and POLD2 and POLA1 and POLE and POLE4) or POLH or POLG or POLI or POLB or ENSSSCG00000008684 or RFC5 or POLL or POLK or POLM or TENT4A or MYBBP1A or REV3L or POLG2 or POLQ or POLE4 | -
HMR_7163 | DNA + H2O -> 0.3 dAMP + 0.2 dCMP + 0.2 dGMP + 0.3 dTMP + H+ | cytosol | 3.1.11.2 | (RAD9A and RAD1) or TREX1 or ATRIP or ENSSSCG00000046172 | -
HMR_7802 | 2 dADP <-> dAMP + dATP | cytosol | 2.7.4.3 | AK5 | -
HMR_7869 | dADP + UDP <-> dATP + UMP | cytosol | 2.7.4.14 | CMPK1 | -
HMR_8469 | CDP + dADP <-> CMP + dATP | cytosol | 2.7.4.14 | CMPK1 | -
HMR_7863 | CDP + UDP <-> CTP + UMP | cytosol | 2.7.4.14 | CMPK1 | -
HMR_7161 | 0.18 ATP + 0.3 CTP + 0.34 GTP + 0.18 UTP -> PPi + RNA | cytosol | 2.7.7.6, 2.7.7.19, 2.7.7.52 | (PAPOLA or PAPOLG or TENT2) and (TUT4 or ENSSSCG00000010952 or TUT1) and POLR3H and POLR2F and ENSSSCG00000000169 and POLR1H and POLR1E and POLR3C and POLR3F and POLR2J and POLR3E and POLR3K and POLR1B and POLR1A and POLR1D and POLR3D and POLR3A and MTPAP and POLR2E and POLR2H and POLR2B and POLR2C and POLR2G and POLR1C and POLR2A and POLRMT and POLR2I and POLR2D | -
HMR_7164 | H2O + RNA -> 0.18 AMP + 0.3 CMP + 0.34 GMP + H+ + 0.18 UMP | cytosol | 3.1.11.2 | (RAD9A and RAD1) or TREX1 or ATRIP or ENSSSCG00000046172 | -
HMR_7865 | 2 UDP <-> UMP + UTP | cytosol | 2.7.4.14 | CMPK1 | -
HMR_7867 | GDP + UDP <-> GTP + UMP | cytosol | 2.7.4.14 | CMPK1 | -
HMR_7871 | dCDP + UDP <-> dCTP + UMP | cytosol | 2.7.4.14 | CMPK1 | -
HMR_8471 | CDP + dCDP <-> CMP + dCTP | cytosol | 2.7.4.14 | CMPK1 | -
HMR_7873 | dGDP + UDP <-> dGTP + UMP | cytosol | 2.7.4.14 | CMPK1 | -
HMR_8448 | CDP + dGDP <-> CMP + dGTP | cytosol | 2.7.4.14 | CMPK1 | -
HMR_8456 | dCDP + UDP <-> dCMP + UTP | cytosol | 2.7.4.14 | CMPK1 | -
HMR_8461 | dCDP + GDP <-> dCMP + GTP | cytosol | 2.7.4.3 | AK5 | -
HMR_8463 | CDP + dCDP <-> CTP + dCMP | cytosol | 2.7.4.14 | CMPK1 | -
HMR_8465 | 2 CDP <-> CMP + CTP | cytosol | 2.7.4.14 | CMPK1 | -
HMR_8467 | CDP + UDP <-> CMP + UTP | cytosol | 2.7.4.14 | CMPK1 | -
HMR_4601 | ATP + deoxyguanosine -> ADP + dGMP + H+ | mitochondria | 2.7.1.113 | DGUOK | 15748706
HMR_8481 | dADP + dGDP <-> dATP + dGMP | mitochondria | - | - | -
HMR_4633 | ATP + deoxyadenosine -> ADP + dAMP + H+ | cytosol | 2.7.1.76 | ADA | 11812127, 202960
HMR_4806 | 10-formyl-THF + GAR -> H+ + N-formyl-GAR + THF | cytosol | 2.1.2.2 | GART | 11381136, 4084560, 9265631
HMR_5394 | guanosine + H2O -> NH3 + xanthosine | cytosol | 3.5.4.15 | - | 10348987, 14725335
HMR_7162 | 0.18 ADP + 0.3 CDP + 0.34 GDP + 0.18 UDP -> Pi + RNA | cytosol | 2.7.7.8 | (PAPOLA or PAPOLG or TENT2) and (TUT4 or ENSSSCG00000010952 or TUT1) and POLR3H and POLR2F and ENSSSCG00000000169 and POLR1H and POLR1E and POLR3C and POLR3F and POLR2J and POLR3E and POLR3K and POLR1B and POLR1A and POLR1D and POLR3D and POLR3A and MTPAP and POLR2E and POLR2H and POLR2B and POLR2C and POLR2G and POLR1C and POLR2A and POLRMT and POLR2I and POLR2D | -
HMR_7713 | AMP + H2O -> adenosine + Pi | lysosome | 3.1.3.5 | NT5C1A or NT5E or NT5C1B or NT5C2 or NT5M or NT5C3A or NT5C or NT5C3B | -
HMR_7716 | H2O + UMP -> Pi + uridine | lysosome | 3.1.3.5 | NT5C1A or NT5E or NT5C1B or NT5C2 or NT5M or NT5C3A or NT5C or NT5C3B | -
HMR_7721 | CMP + H2O -> cytidine + Pi | lysosome | 3.1.3.5 | NT5C1A or NT5E or NT5C1B or NT5C2 or NT5M or NT5C3A or NT5C or NT5C3B | -
HMR_7725 | dTMP + H2O -> Pi + thymidine | lysosome | 3.1.3.- | NT5C1A or NT5E or NT5C1B or NT5C2 or NT5M or NT5C3A or NT5C or NT5C3B | -
HMR_7728 | GMP + H2O -> guanosine + Pi | lysosome | 3.1.3.5 | NT5C1A or NT5E or NT5C1B or NT5C2 or NT5M or NT5C3A or NT5C or NT5C3B | -
HMR_7800 | ADP + GDP <-> AMP + GTP | cytosol | 2.7.4.3 | AK5 | -
HMR_7801 | ADP + GDP <-> AMP + GTP | mitochondria | 2.7.4.10 | AK3 | -
HMR_7866 | 2 UDP <-> UMP + UTP | nucleus | 2.7.4.14 | CMPK1 | -
HMR_7864 | CDP + UDP <-> CTP + UMP | nucleus | 2.7.4.14 | CMPK1 | -
HMR_7885 | ADP + CTP <-> ATP + CDP | nucleus | 2.7.4.6 | NME1 or ENSSSCG00000049301 | -
HMR_8449 | CDP + dGDP <-> CMP + dGTP | nucleus | 2.7.4.14 | CMPK1 | -
HMR_7874 | dGDP + UDP <-> dGTP + UMP | nucleus | 2.7.4.14 | CMPK1 | -
HMR_7888 | ADP + dGTP <-> ATP + dGDP | nucleus | 2.7.4.6 | NME1 or ENSSSCG00000049301 | -
HMR_8451 | dCDP + dGDP <-> dCMP + dGTP | nucleus | 2.7.4.14 | CMPK1 | -
HMR_8453 | 2 dCDP <-> dCMP + dCTP | nucleus | 2.7.4.14 | CMPK1 | -
HMR_8455 | dADP + dCDP <-> dATP + dCMP | nucleus | 2.7.4.14 | CMPK1 | -
HMR_7870 | dADP + UDP <-> dATP + UMP | nucleus | 2.7.4.14 | CMPK1 | -
HMR_7892 | ADP + dATP <-> ATP + dADP | nucleus | 2.7.4.6 | NME1 or ENSSSCG00000049301 | -
HMR_8470 | CDP + dADP <-> CMP + dATP | nucleus | 2.7.4.14 | CMPK1 | -
HMR_7868 | GDP + UDP <-> GTP + UMP | nucleus | 2.7.4.14 | CMPK1 | -
HMR_7872 | dCDP + UDP <-> dCTP + UMP | nucleus | 2.7.4.14 | CMPK1 | -
HMR_7891 | ADP + dCTP <-> ATP + dCDP | nucleus | 2.7.4.6 | NME1 or ENSSSCG00000049301 | -
HMR_8457 | dCDP + UDP <-> dCMP + UTP | nucleus | 2.7.4.14 | CMPK1 | -
HMR_8459 | ADP + dCDP <-> ATP + dCMP | nucleus | 2.7.4.14 | CMPK1 | -
HMR_8460 | CDP + dCDP <-> CTP + dCMP | nucleus | 2.7.4.14 | CMPK1 | -
HMR_8466 | 2 CDP <-> CMP + CTP | nucleus | 2.7.4.14 | CMPK1 | -
HMR_8462 | dCDP + GDP <-> dCMP + GTP | nucleus | 2.7.4.14 | CMPK1 | -
HMR_7884 | ADP + UTP <-> ATP + UDP | nucleus | 2.7.4.6 | NME1 or ENSSSCG00000049301 | -
HMR_8468 | CDP + UDP <-> CMP + UTP | nucleus | 2.7.4.14 | CMPK1 | -
HMR_8472 | CDP + dCDP <-> CMP + dCTP | nucleus | 2.7.4.14 | CMPK1 | -
HMR_7876 | ADP + UDP <-> ATP + UMP | nucleus | 2.7.4.14 | CMPK1 | -
HMR_8458 | ADP + CDP <-> ATP + CMP | nucleus | 2.7.4.14 | CMPK1 | -
HMR_8464 | CDP + GDP <-> CMP + GTP | nucleus | 2.7.4.14 | CMPK1 | -
HMR_7875 | ADP + UDP <-> ATP + UMP | mitochondria | 2.7.4.14 | CMPK2 | -
HMR_7717 | H2O + UMP -> Pi + uridine | mitochondria | - | NT5C1A or NT5E or NT5C1B or NT5C2 or NT5M or NT5C3A or NT5C or NT5C3B | -
HMR_7878 | ADP + dITP <-> ATP + dIDP | cytosol | 2.7.4.6 | NME7 or NME4 or NME3 or NME6 or ENSSSCG00000027997 or NME1 or ENSSSCG00000049301 | -
HMR_7879 | dITP + H2O -> dIMP + H+ + PPi | cytosol | 3.6.1.19 | ITPA | -
HMR_7880 | dIMP + H2O -> deoxyinosine + Pi | cytosol | 3.1.3.- | NT5C | -
HMR_7881 | ADP + dITP <-> ATP + dIDP | nucleus | 2.7.4.6 | NME1 or ENSSSCG00000049301 | -
HMR_7882 | ADP + GTP <-> ATP + GDP | nucleus | 2.7.4.6 | NME1 or ENSSSCG00000049301 | -
HMR_7883 | ADP + UTP <-> ATP + UDP | mitochondria | 2.7.4.6 | ENSSSCG00000004410 or NME7 or NME4 or NME3 or NME6 or ENSSSCG00000027997 or NME1 or ENSSSCG00000049301 | -
HMR_7886 | ADP + dTTP <-> ATP + dTDP | mitochondria | 2.7.4.6 | ENSSSCG00000004410 or NME7 or NME4 or NME3 or NME6 or ENSSSCG00000027997 or NME1 or ENSSSCG00000049301 | -
HMR_7887 | ADP + dTTP <-> ATP + dTDP | nucleus | 2.7.4.6 | NME1 or ENSSSCG00000049301 | -
HMR_7889 | ADP + dUTP <-> ATP + dUDP | nucleus | 2.7.4.6 | NME1 or ENSSSCG00000049301 | -
HMR_7890 | ADP + dCTP <-> ATP + dCDP | mitochondria | 2.7.4.6 | ENSSSCG00000004410 or NME7 or NME4 or NME3 or NME6 or ENSSSCG00000027997 or NME1 or ENSSSCG00000049301 | -
HMR_7893 | ADP + ITP <-> ATP + IDP | nucleus | 2.7.4.6 | NME1 or ENSSSCG00000049301 | -
HMR_7894 | ADP + dITP <-> ATP + dIDP | mitochondria | 2.7.4.6 | ENSSSCG00000004410 or NME7 or NME4 or NME3 or NME6 or ENSSSCG00000027997 or NME1 or ENSSSCG00000049301 | -
HMR_7895 | ADP + ITP <-> ATP + IDP | mitochondria | 2.7.4.6 | ENSSSCG00000004410 or NME7 or NME4 or NME3 or NME6 or ENSSSCG00000027997 or NME1 or ENSSSCG00000049301 | -
HMR_8083 | cGMP + H2O -> GMP + H+ | nucleus | 3.1.4.35 | PDE1B or PDE8A or PDE4B or PDE10A or PDE7B or PDE7A or PDE5A or PDE6C or PDE3B or PDE4A or PDE8B or PDE6A or PDE6D or PDE1C or PDE4D or RNF121 or PDE1A or PDE3A or PDE2A or PDE9A or PDE4C or PDE6B or PDE11A or ENSSSCG00000045526 | -
HMR_8085 | cGMP + H2O -> GMP + H+ | Golgi apparatus | 3.1.4.17 | PDE1B or PDE8A or PDE4B or PDE10A or PDE7B or PDE7A or PDE5A or PDE6C or PDE3B or PDE4A or PDE8B or PDE6A or PDE6D or PDE1C or PDE4D or RNF121 or PDE1A or PDE3A or PDE2A or PDE9A or PDE4C or PDE6B or PDE11A or ENSSSCG00000045526 | -
HMR_8087 | cAMP + H2O -> AMP + H+ | Golgi apparatus | 3.1.4.17 | PDE1B or PDE8A or PDE4B or PDE10A or PDE7B or PDE7A or PDE5A or PDE6C or PDE3B or PDE4A or PDE8B or PDE6A or PDE6D or PDE1C or PDE4D or RNF121 or PDE1A or PDE3A or PDE2A or PDE9A or PDE4C or PDE6B or PDE11A or ENSSSCG00000045526 | -
HMR_8443 | ADP-glucose + H2O -> AMP + glucose-1-phosphate + 2 H+ | cytosol | 3.6.1.13 | NUDT5 or ADPRM | -
HMR_8444 | ADP-mannose + H2O -> AMP + 2 H+ + mannose-1-phosphate | cytosol | 3.6.1.13 | NUDT5 or ADPRM | -
HMR_8445 | ATP + cytidine -> ADP + CMP + H+ | mitochondria | - | UCK1 or UCK2 | -
HMR_8446 | cytidine + H2O -> NH3 + uridine | nucleus | 3.5.4.5 | AICDA | -
HMR_8473 | deoxyadenosine + H2O -> deoxyinosine + NH3 | extracellular | 3.5.4.4 | ADA | -
HMR_8474 | ATP + 2 H2O -> AMP + 2 H+ + 2 Pi | extracellular | 3.6.1.5, 3.6.1.6, 3.6.1.42 | ENTPD5 or ENTPD8 or ENTPD1 or ENTPD3 or ENTPD6 or ENTPD4 or ENTPD2 or CANT1 | -
HMR_8480 | deoxycytidine + H2O -> deoxyuridine + NH3 | nucleus | 3.5.4.5 | AICDA | -
HMR_8482 | H+ + NADPH + oxidized thioredoxin -> NADP+ + thioredoxin | mitochondria | 1.8.1.9 | TXNRD1 or TXNRD2 or TXNRD3 | -
HMR_8483 | dUTP + H2O -> dUMP + H+ + PPi | nucleus | 3.6.1.23 | DUT | -
HMR_8484 | ATP + inosine -> ADP + H+ + IMP | mitochondria | - | - | -
HMR_8485 | H2O + UDP -> H+ + Pi + UMP | Golgi apparatus | 3.6.1.6 | ENTPD6 or ENTPD4 or CANT1 | -
HMR_8486 | adenosine + Pi <-> adenine + ribose-1-phosphate | cytosol | 2.4.2.1 | PNP | -
HMR_8487 | H2O + UMP -> Pi + uridine | extracellular | 3.1.3.5 | NT5E or NT5C3A | -
HMR_8488 | H2O + XTP -> H+ + PPi + xanthosine-5-phosphate | cytosol | 3.6.1.19 | ITPA | -
HMR_8489 | H2O + ITP -> H+ + IMP + PPi | cytosol | 3.6.1.19 | ITPA | -
HMR_8493 | dCMP + H2O -> deoxycytidine + Pi | lysosome | 3.1.3.2 | ACP2 | -
HMR_8494 | dAMP + H2O -> deoxyadenosine + Pi | lysosome | 3.1.3.2 | ACP2 | -
HMR_8495 | dGMP + H2O -> deoxyguanosine + Pi | lysosome | 3.1.3.2 | ACP2 | -
HMR_4640 | ATP + dUMP -> ADP + dUDP | mitochondria | 2.7.4.4, 2.7.4.9 | DTYMK | 13363863
HMR_6625 | ATP + deoxyuridine -> ADP + dUMP + H+ | mitochondria | 2.7.1.21 | TK2 | -
HMR_6626 | dUMP + H2O -> deoxyuridine + Pi | mitochondria | 3.1.3.- | NT5M or NT5C | -

Subsystem: Nucleotide metabolism